EMBL GEMs Algibacter aquaticus SK 16: Cofactor and Prosthetic Group Biosynthesis
Organism: Algibacter aquaticus SK 16
113 reactions and 96 genes.
The model file names no subsystems; reactions are grouped by the subsystem or pathway that their identifiers have in BiGG, VMH, KEGG or MetaCyc, so a group may be only a fragment of its pathway.

reaction | equation | compartment | EC | gene rule | PMID
ADCS: 4-amino-4-deoxychorismate synthase | Chorismate + L-Glutamine → 4-amino-4-deoxychorismate + L-Glutamate | cytosol | 2.6.1.85 | WP_069829639.1 and WP_069831733.1 | -
ADCL: 4-aminobenzoate synthase | 4-amino-4-deoxychorismate → 4-Aminobenzoate + H+ + Pyruvate | cytosol | 4.1.3.38 | WP_069831461.1 | -
DHPS2: Dihydropteroate synthase | 4-Aminobenzoate + 6-hydroxymethyl-dihydropterin pyrophosphate → Dihydropteroate + Diphosphate | cytosol | 2.5.1.15 | WP_069829448.1 | -
DHFS: Dihydrofolate synthase | ATP + Dihydropteroate + L-Glutamate → ADP + 7,8-Dihydrofolate + H+ + Phosphate | cytosol | 6.3.2.17 | WP_069830346.1 | -
DHFR: Dihydrofolate reductase | 7,8-Dihydrofolate + H+ + NADPH ⇌ NADP+ + 5,6,7,8-Tetrahydrofolate | cytosol | 1.5.1.3 | WP_083253312.1 | -
DXPS: 1-deoxy-D-xylulose 5-phosphate synthase | Glyceraldehyde 3-phosphate + H+ + Pyruvate → CO2 + 1-deoxy-D-xylulose 5-phosphate | cytosol | 2.2.1.7 | WP_069828748.1 | -
PDX5PS: Pyridoxine 5'-phosphate synthase | 1-deoxy-D-xylulose 5-phosphate + NAD+ + O-Phospho-4-hydroxy-L-threonine → CO2 + H+ + 2 H2O + NADH + Pyridoxine 5'-phosphate + Phosphate | cytosol | - | WP_069828602.1 and WP_069829110.1 | -
PDX5POi: Pyridoxine 5'-phosphate oxidase | O2 + Pyridoxine 5'-phosphate → Hydrogen peroxide + Pyridoxal 5'-phosphate | cytosol | 1.4.3.5 | WP_069829895.1 or WP_069831793.1 | -
ALATA_D2: D-alanine transaminase | D-Alanine + Pyridoxal 5'-phosphate → Pyridoxamine 5'-phosphate + Pyruvate | cytosol | - | WP_069829755.1 | -
HYPOE: Hypothetical enyme | H2O + Pyridoxamine 5'-phosphate → Phosphate + Pyridoxamine | cytosol | 3.1.3.74 | - | -
PYAM5PO: Pyridoxamine 5'-phosphate oxidase | H2O + O2 + Pyridoxamine 5'-phosphate → Hydrogen peroxide + Ammonium + Pyridoxal 5'-phosphate | cytosol | 1.4.3.5 | WP_069829895.1 or WP_069831793.1 | -
ALATA_L2: Alanine transaminase | L-Alanine + Pyridoxal 5'-phosphate → Pyridoxamine 5'-phosphate + Pyruvate | cytosol | - | WP_069829755.1 | -
THZPSN3: Thiazole phosphate synthesis | ATP + Dehydroglycine + 1-deoxy-D-xylulose 5-phosphate + H+ + IscS with bound sulfur + NADPH → 4-Methyl-5-(2-phosphoethyl)-thiazole + AMP + CO2 + 2 H2O + IscS sulfur acceptor protein + NADP+ + Diphosphate | cytosol | - | - | -
TMPPP: Thiamine-phosphate diphosphorylase | 2-Methyl-4-amino-5-hydroxymethylpyrimidine diphosphate + 4-Methyl-5-(2-phosphoethyl)-thiazole + H+ → Diphosphate + Thiamin monophosphate | cytosol | 2.5.1.3 | WP_069831105.1 | -
TMPK: Thiamine-phosphate kinase | ATP + Thiamin monophosphate → ADP + Thiamine diphosphate | cytosol | 2.7.4.16 | WP_069828763.1 | -
OXGDC2: 2-oxoglutarate decarboxylase | 2-Oxoglutarate + H+ + Thiamine diphosphate → CO2 + Succinate semialdehyde-thiamin diphosphate anion | cytosol | 4.1.1.71 | - | -
SHCHCS2: 2-succinyl-6-hydroxy-2,4-cyclohexadiene 1-carboxylate synthase | Isochorismate + Succinate semialdehyde-thiamin diphosphate anion → 2-Succinyl-6-hydroxy-2,4-cyclohexadiene-1-carboxylate + Pyruvate + Thiamine diphosphate | cytosol | - | WP_069829828.1 | -
SUCBZS: O-succinylbenzoate-CoA synthase | 2-Succinyl-6-hydroxy-2,4-cyclohexadiene-1-carboxylate → H2O + O-Succinylbenzoate | cytosol | 4.2.1.113 | - | -
SUCBZL: O-succinylbenzoate-CoA ligase | ATP + CoA + O-Succinylbenzoate → AMP + Diphosphate + O-Succinylbenzoyl-CoA | cytosol | 6.2.1.26 | WP_069830142.1 | -
NPHS: Naphthoate synthase | O-Succinylbenzoyl-CoA → CoA + 1,4-Dihydroxy-2-naphthoate | cytosol | 4.1.3.36 | WP_069830147.1 | -
DHNAOT: 1,4-dihydroxy-2-naphthoate octaprenyltransferase | 1,4-Dihydroxy-2-naphthoate + All-trans-Octaprenyl diphosphate → 2-Demethylmenaquinone 8 + CO2 + H+ + Diphosphate | cytosol | - | WP_069830146.1 | -
AMMQT8_2: S-adenosylmethione:2-demethylmenaquinone methyltransferase | 2-Demethylmenaquinone 8 + S-Adenosyl-L-methionine → S-Adenosyl-L-homocysteine + H+ + Menaquinone 8 | cytosol | - | WP_069829324.1 | -
DHNAOT4: 1,4-dihydroxy-2-naphthoate octaprenyltransferase | 1,4-Dihydroxy-2-naphthoate + H+ + All-trans-Octaprenyl diphosphate → 2-Demethylmenaquinol 8 + CO2 + Diphosphate | cytosol | 2.5.1.74 | WP_069830146.1 | -
AMMQLT8: S-adenosylmethione:2-demthylmenaquinole methyltransferase (menaquinone 8) | 2-Demethylmenaquinol 8 + S-Adenosyl-L-methionine → S-Adenosyl-L-homocysteine + H+ + Menaquinol 8 | cytosol | 2.1.1.163 | WP_069829324.1 or WP_069830327.1 or WP_069830913.1 | -
ICYSDS: ISC Cysteine desulfuration | L-Cysteine + IscS sulfur acceptor protein → L-Alanine + IscS with bound sulfur | cytosol | - | WP_069831143.1 | -
GLUTRS: Glutamyl-tRNA synthetase | ATP + L-Glutamate + TRNA (Glu) → AMP + L-Glutamyl-tRNA(Glu) + Diphosphate | cytosol | 6.1.1.24 | WP_069830947.1 | -
GLUTRR: Glutamyl-tRNA reductase | L-Glutamyl-tRNA(Glu) + H+ + NADPH → L-Glutamate 1-semialdehyde + NADP+ + TRNA (Glu) | cytosol | 1.2.1.70 | WP_069831061.1 | -
G1SAT: Glutamate-1-semialdehyde aminotransferase | L-Glutamate 1-semialdehyde ⇌ 5-Amino-4-oxopentanoate | cytosol | 5.4.3.8 | WP_069829277.1 | -
PPBNGS: Porphobilinogen synthase | 2 5-Amino-4-oxopentanoate → H+ + 2 H2O + Porphobilinogen | cytosol | 4.2.1.24 | WP_069831054.1 | -
HMBS: Hydroxymethylbilane synthase | H2O + 4 Porphobilinogen → Hydroxymethylbilane + 4 Ammonium | cytosol | 4.3.1.8 | WP_069831060.1 | -
UPP3S: Uroporphyrinogen-III synthase | Hydroxymethylbilane → H2O + Uroporphyrinogen III | cytosol | 4.2.1.75 | WP_069830437.1 | -
UPP3MT: Uroporphyrinogen methyltransferase | 2 S-Adenosyl-L-methionine + Uroporphyrinogen III → 2 S-Adenosyl-L-homocysteine + Dihydrosirohydrochlorin + H+ | cytosol | 2.1.1.107 | WP_069830437.1 or WP_069830438.1 | -
SHCHD2: Sirohydrochlorin dehydrogenase (NAD) | Dihydrosirohydrochlorin + NAD+ → H+ + NADH + Sirohydrochlorin | cytosol | 1.3.1.76 | WP_069830438.1 | -
SHCHF: Sirohydrochlorin ferrochelatase | Fe2+ + Sirohydrochlorin → 3 H+ + Siroheme | cytosol | 4.99.1.4 | WP_069830438.1 | -
UPPDC1: Uroporphyrinogen decarboxylase (uroporphyrinogen III) | 4 H+ + Uroporphyrinogen III → 4 CO2 + Coproporphyrinogen III | cytosol | 4.1.1.37 | WP_069831078.1 | -
CPPPGO: Coproporphyrinogen oxidase (O2 required) | Coproporphyrinogen III + 2 H+ + O2 → 2 CO2 + 2 H2O + Protoporphyrinogen IX | cytosol | 1.3.3.3 | WP_069830232.1 or WP_069831077.1 or (WP_069830232.1 and WP_069831805.1) | -
PPPGO: Protoporphyrinogen oxidase (aerobic) | 1.5 O2 + Protoporphyrinogen IX → 3 H2O + Protoporphyrin | cytosol | 1.3.3.4 | WP_069831066.1 or WP_069832079.1 | -
FCLT: Ferrochelatase | Fe2+ + Protoporphyrin → 2 H+ + Protoheme | cytosol | 4.99.1.1 | WP_069831065.1 | -
HEMEOS: Heme O synthase | Farnesyl diphosphate + H2O + Protoheme → Heme O + Diphosphate | cytosol | 2.5.1.- | WP_069828632.1 | -
CPPPGO2: Oxygen Independent coproporphyrinogen-III oxidase | 2 S-Adenosyl-L-methionine + Coproporphyrinogen III → 2 CO2 + 2 5'-Deoxyadenosine + 2 L-Methionine + Protoporphyrinogen IX | cytosol | 1.3.99.22 | WP_069831805.1 | -
5DOAN: 5'-deoxyadenosine nuclosidase | 5'-Deoxyadenosine + H2O → 5'-deoxyribose + Adenine | cytosol | - | - | -
OHPBAT: O-Phospho-4-hydroxy-L-threonine:2-oxoglutarate aminotransferase | L-Glutamate + 2-Oxo-3-hydroxy-4-phosphobutanoate ⇌ 2-Oxoglutarate + O-Phospho-4-hydroxy-L-threonine | cytosol | 2.6.1.52 | - | -
4HTHRS: 4-Hydroxy-L-threonine synthase | H2O + O-Phospho-4-hydroxy-L-threonine → 4-Hydroxy-L-threonine + Phosphate | cytosol | 4.2.3.1 | WP_069829926.1 | -
4HTHRK: 4-Hydroxy-L-threonine kinase | 4-Hydroxy-L-threonine + ATP → ADP + H+ + O-Phospho-4-hydroxy-L-threonine | cytosol | 2.7.1 | WP_069829927.1 | -
AMPMS: 4-amino-2-methyl-5-phosphomethylpyrimidine synthetase | 5-amino-1-(5-phospho-D-ribosyl)imidazole + H2O → 4-Amino-2-methyl-5-phosphomethylpyrimidine + 2 Formate + 4 H+ | cytosol | - | WP_069831108.1 | -
PMPK: Phosphomethylpyrimidine kinase | 4-Amino-2-methyl-5-phosphomethylpyrimidine + ATP → 2-Methyl-4-amino-5-hydroxymethylpyrimidine diphosphate + ADP | cytosol | 2.7.4.7 | WP_069831106.1 | -
AMPMS2: 4-amino-2-methyl-5-phosphomethylpyrimidine synthetase | 5-amino-1-(5-phospho-D-ribosyl)imidazole + H2O + NAD+ → 4-Amino-2-methyl-5-phosphomethylpyrimidine + 2 Formate + 3 H+ + NADH | cytosol | - | WP_069831108.1 | -
ASP1DC: Aspartate 1-decarboxylase | L-Aspartate + H+ → Beta-Alanine + CO2 | cytosol | 4.1.1.15 | WP_069828816.1 or WP_069831269.1 | -
PANTS: Pantothenate synthase | Beta-Alanine + ATP + (R)-Pantoate → AMP + H+ + (R)-Pantothenate + Diphosphate | cytosol | 6.3.2.1 | WP_069828817.1 | -
PNTK: Pantothenate kinase | ATP + (R)-Pantothenate → D-4'-Phosphopantothenate + ADP + H+ | cytosol | 2.7.1.33 | WP_069829222.1 or WP_069830816.1 | -
ASPO6: L-aspartate oxidase | L-Aspartate + O2 → H+ + Hydrogen peroxide + Iminoaspartate | cytosol | 1.4.3.16 | - | -
QULNS: Quinolinate synthase | Dihydroxyacetone phosphate + Iminoaspartate → 2 H2O + Phosphate + Quinolinate | cytosol | 2.5.1.72 | - | -
NNDPR: Nicotinate-nucleotide diphosphorylase (carboxylating) | 2 H+ + 5-Phospho-alpha-D-ribose 1-diphosphate + Quinolinate → CO2 + Nicotinate D-ribonucleotide + Diphosphate | cytosol | 2.4.2.19 | WP_069831382.1 | -
BTS2: Biotin synthase (ala-L producing) | L-Cysteine + Dethiobiotin → L-Alanine + Biotin + 2 H+ | cytosol | - | WP_069828845.1 | -
BTS3r: Biotin synthase | Dethiobiotin + 2 Sulfur ⇌ Biotin + Hydrogen sulfide | cytosol | 2.8.1.6 | - | -
BTS4: Biotin synthase | S-Adenosyl-L-methionine + Dethiobiotin + Sulfur → Biotin + 5'-Deoxyadenosine + H+ + L-Methionine | cytosol | 2.8.1.6 | WP_069828845.1 | -
DB4PS: 3,4-Dihydroxy-2-butanone-4-phosphate synthase | D-Ribulose 5-phosphate → 3,4-dihydroxy-2-butanone 4-phosphate + Formate + H+ | cytosol | 4.1.99.12 | WP_069830183.1 | -
RBFSa: Riboflavin synthase | 4-(1-D-Ribitylamino)-5-aminouracil + 3,4-dihydroxy-2-butanone 4-phosphate → 6,7-Dimethyl-8-(1-D-ribityl)lumazine + 2 H2O + Phosphate | cytosol | 2.5.1.78 | WP_069829111.1 or WP_069830799.1 or (WP_069829111.1 and WP_069830799.1) | -
RBFSb: Riboflavin synthase | 2 6,7-Dimethyl-8-(1-D-ribityl)lumazine → 4-(1-D-Ribitylamino)-5-aminouracil + Riboflavin | cytosol | 2.5.1.9 | WP_069830799.1 or (WP_069829111.1 and WP_069830799.1) | -
FLVR: Flavin reductase | H+ + NADPH + Riboflavin → NADP+ + Reduced riboflavin | cytosol | 1.5.1.41 | WP_069829949.1 | -
FLVRx: Flavin reductase (NAD) | H+ + NADH + Riboflavin → NAD+ + Reduced riboflavin | cytosol | 1.5.1.41 | WP_069829949.1 | -
RBFK: Riboflavin kinase | ATP + Riboflavin → ADP + FMN + H+ | cytosol | 2.7.1.26 | WP_069828930.1 | -
FMNAT: FMN adenylyltransferase | ATP + FMN + H+ → FAD + Diphosphate | cytosol | 2.7.7.2 | WP_069828930.1 | -
DHBSH: 2,3-dihydroxybenzoylserine hydrolase | 2,3-dihydroxybenzoylserine + H2O → 2,3-Dihydroxybenzoate + L-Serine | cytosol | - | - | -
DHBS: 2,3-dihydroxybenzoate adenylate synthase | 2,3-Dihydroxybenzoate + ATP + H+ → (2,3-Dihydroxybenzoyl)adenylate + Diphosphate | cytosol | 2.7.7.58 | - | -
ENTCS_1: Enterochelin synthase | 3 (2,3-Dihydroxybenzoyl)adenylate + 3 L-seryl-AMP → 6 AMP + Enterochelin + 6 H+ | cytosol | - | WP_069828782.1 | -
SERASr: (L-seryl)adenylate synthase | ATP + H+ + L-Serine ⇌ Diphosphate + L-seryl-AMP | cytosol | - | WP_083253345.1 | -
E4PD: Erythrose 4-phosphate dehydrogenase | D-Erythrose 4-phosphate + H2O + NAD+ ⇌ 4-Phospho-D-erythronate + 2 H+ + NADH | cytosol | 1.2.1.72 | WP_069829267.1 or WP_069830619.1 | -
PERD: Erythronate 4-phosphate (4per) dehydrogenase | 4-Phospho-D-erythronate + NAD+ ⇌ H+ + NADH + 2-Oxo-3-hydroxy-4-phosphobutanoate | cytosol | 1.1.1.290 | WP_069828924.1 | -
GDPDPK: GDP diphosphokinase | ATP + GDP → AMP + H+ + Guanosine 3',5'-bis(diphosphate) | cytosol | 2.7.6.5 | WP_069831391.1 | -
PPGPPDP: Guanosine-3',5'-bis(diphosphate) 3'-diphosphatase | H2O + Guanosine 3',5'-bis(diphosphate) → GDP + Diphosphate | cytosol | 3.1.7.2 | WP_069831400.1 | -
GTHRDHpp: Glutathione hydralase (periplasmic) | Reduced glutathione + H2O → Cys-Gly + L-Glutamate | periplasm | 3.4.19, 3.4.19.13 | WP_069829875.1 | -
GTPCI: GTP cyclohydrolase I | GTP + H2O → 2-Amino-4-hydroxy-6-(erythro-1,2,3-trihydroxypropyl)dihydropteridine triphosphate + Formate + H+ | cytosol | 3.5.4.16 | WP_069829429.1 or WP_069832076.1 | -
DNTPPA: Dihydroneopterin triphosphate pyrophosphatase | 2-Amino-4-hydroxy-6-(erythro-1,2,3-trihydroxypropyl)dihydropteridine triphosphate + H2O → Dihydroneopterin monophosphate + H+ + Diphosphate | cytosol | 3.6.1.67 | WP_069829555.1 or WP_069831755.1 or WP_069831795.1 | -
DNMPPA: Dihydroneopterin monophosphate dephosphorylase | Dihydroneopterin monophosphate + H2O → Dihydroneopterin + Phosphate | cytosol | 3.6.1.- | WP_069829555.1 or WP_069831795.1 | -
DHNPA2r: Dihydroneopterin aldolase reversible | Dihydroneopterin ⇌ 6-hydroxymethyl dihydropterin + Glycolaldehyde | cytosol | 4.1.2.25 | WP_069830259.1 or WP_069830940.1 | -
HPPK2: 6-hydroxymethyl-dihydropterin pyrophosphokinase | 6-hydroxymethyl dihydropterin + ATP → 6-hydroxymethyl-dihydropterin pyrophosphate + AMP + H+ | cytosol | 2.7.6.3 | - | -
GTPCII2: GTP cyclohydrolase II (25drapp) | GTP + 3 H2O → 2,5-Diamino-6-(ribosylamino)-4-(3H)-pyrimidinone 5'-phosphate + Formate + 2 H+ + Diphosphate | cytosol | 3.5.4.25 | WP_069830183.1 | -
DHPPDA2: Diaminohydroxyphosphoribosylaminopryrimidine deaminase (25drapp) | 2,5-Diamino-6-(ribosylamino)-4-(3H)-pyrimidinone 5'-phosphate + H+ + H2O → 5-Amino-6-(5'-phosphoribosylamino)uracil + Ammonium | cytosol | 3.5.4.26 | - | -
APRAUR: 5-amino-6-(5-phosphoribosylamino)uracil reductase | 5-Amino-6-(5'-phosphoribosylamino)uracil + H+ + NADPH → 5-Amino-6-(5'-phosphoribitylamino)uracil + NADP+ | cytosol | 1.1.1.193 | WP_069831452.1 or (WP_069829111.1 and WP_069830799.1) | -
PMDPHT: Pyrimidine phosphatase | 5-Amino-6-(5'-phosphoribitylamino)uracil + H2O → 4-(1-D-Ribitylamino)-5-aminouracil + Phosphate | cytosol | 3.1.3.- | WP_069829111.1 and WP_069830799.1 | -
GTPDPK: GTP diphosphokinase | ATP + GTP → AMP + Guanosine 3'-diphosphate 5'-triphosphate + H+ | cytosol | 2.7.6.5 | WP_069831391.1 | -
GDPTPDP: Guanosine 3'-diphosphate 5'-triphosphate 3'-diphosphatase | Guanosine 3'-diphosphate 5'-triphosphate + H2O → GTP + Diphosphate | cytosol | 3.1.7.2 | WP_069831400.1 | -
HMPK1: Hydroxymethylpyrimidine kinase (ATP) | 4-Amino-5-hydroxymethyl-2-methylpyrimidine + ATP → 4-Amino-2-methyl-5-phosphomethylpyrimidine + ADP + H+ | cytosol | 2.7.1.49 | WP_069831106.1 | -
ICHORS: Isochorismate synthase | Chorismate ⇌ Isochorismate | cytosol | 5.4.4.2 | WP_069829827.1 | -
IPDDI: Isopentenyl-diphosphate D-isomerase | Isopentenyl diphosphate ⇌ Dimethylallyl diphosphate | cytosol | 5.3.3.2 | WP_069831163.1 or WP_069831631.1 | -
DMATT: Dimethylallyltranstransferase | Dimethylallyl diphosphate + Isopentenyl diphosphate → Geranyl diphosphate + Diphosphate | cytosol | 2.5.1.1 | WP_069828706.1 or WP_069830464.1 | -
GRTT: Geranyltranstransferase | Geranyl diphosphate + Isopentenyl diphosphate → Farnesyl diphosphate + Diphosphate | cytosol | 2.5.1.10 | WP_069828706.1 or WP_069830464.1 or WP_069831506.1 | -
OCTDPS: Octaprenyl pyrophosphate synthase | Farnesyl diphosphate + 5 Isopentenyl diphosphate → All-trans-Octaprenyl diphosphate + 5 Diphosphate | cytosol | 2.5.1.90 | WP_069830464.1 | -
UDCPDPS: Undecaprenyl diphosphate synthase | Farnesyl diphosphate + 8 Isopentenyl diphosphate → 8 Diphosphate + Undecaprenyl diphosphate | cytosol | 2.5.1, 2.5.1.31, 2.5.1. | WP_069828606.1 | -
LIPOCT: Lipoyl(octanoyl) transferase | H+ + Octanoyl-ACP (n-C8:0ACP) → Acyl carrier protein + Octanoate (protein bound) | cytosol | - | WP_069829253.1 | -
LIPOS: Lipoate synthase | [4Fe-4S] iron-sulfur cluster + 2 S-Adenosyl-L-methionine + H+ + NAD+ + Octanoate (protein bound) → [2Fe-2S] iron-sulfur cluster + 2 5'-Deoxyadenosine + 2 Fe2+ + Lipoate (protein bound) + 2 L-Methionine + NADH | cytosol | - | WP_069829266.1 | -
BTS5: Biotin synthase | [2Fe-2S] iron-sulfur cluster + S-Adenosyl-L-methionine + Dethiobiotin → [2Fe-1S] desulfurated iron-sulfur cluster + Biotin + 5'-Deoxyadenosine + H+ + L-Methionine | cytosol | - | WP_069828845.1 | -
S2FE2SR: SUF [2Fe-2S] regeneration | [2Fe-1S] desulfurated iron-sulfur cluster + ATP + H2O + SufBCD scaffold complex + SufSE with bound sulfur → ADP + 5 H+ + Phosphate + SufBCD with bound [2Fe-2S] cluster + SufSE sulfur acceptor complex | cytosol | - | WP_069828768.1 and WP_069828770.1 and WP_069828771.1 and WP_069828773.1 and WP_069829156.1 | -
S2FE2SS2: SUF [2Fe-2S] Synthesis II | ATP + FADH2 + 2 Fe2+ + H2O + SufBCD with bound [2Fe-2S] cluster + 2 SufSE with bound sulfur → ADP + FAD + 7 H+ + Phosphate + SufBCD with two bound [2Fe-2S] clusters + 2 SufSE sulfur acceptor complex | cytosol | - | - | -
S4FE4SR: SUF [4Fe-4S] Reduction | FADH2 + 2 H+ + SufBCD with two bound [2Fe-2S] clusters → FAD + SufBCD with bound [4Fe-4S] cluster | cytosol | - | WP_069828768.1 and WP_069828770.1 and WP_069828771.1 | -
S4FE4ST: SUF [4Fe-4S] Transfer | 4 H+ + SufBCD with bound [4Fe-4S] cluster → [4Fe-4S] iron-sulfur cluster + SufBCD scaffold complex | cytosol | - | - | -
FESD1s: Iron-sulfur cluster damage (peroxide, spontaneous) | 2 [4Fe-4S] iron-sulfur cluster + 2 H+ + Hydrogen peroxide → 2 [3Fe-4S] damaged iron-sulfur cluster + 2 Fe3+ + 2 H2O | cytosol | - | none (spontaneous) | -
FESR: Iron-sulfur cluster repair | [3Fe-4S] damaged iron-sulfur cluster + Fe2+ → [4Fe-4S] iron-sulfur cluster | cytosol | - | WP_069828704.1 | -
SCYSDS: SUF Cysteine desulfuration | L-Cysteine + SufSE sulfur acceptor complex → L-Alanine + SufSE with bound sulfur | cytosol | - | WP_069828773.1 and WP_069829156.1 | -
MOHMT: 3-methyl-2-oxobutanoate hydroxymethyltransferase | 3-Methyl-2-oxobutanoate + H2O + 5,10-Methylenetetrahydrofolate → 2-Dehydropantoate + 5,6,7,8-Tetrahydrofolate | cytosol | 2.1.2.11 | WP_069829818.1 | -
DPR: 2-dehydropantoate 2-reductase | 2-Dehydropantoate + H+ + NADPH → NADP+ + (R)-Pantoate | cytosol | 1.1.1.169 | WP_069831989.1 | -
NADDP: NAD diphosphatase | H2O + NAD+ → AMP + 2 H+ + NMN | cytosol | 3.6.1.9 | WP_069831449.1 | -
NMNAT: Nicotinamide-nucleotide adenylyltransferase | ATP + H+ + NMN → NAD+ + Diphosphate | cytosol | 2.7.7.18 | WP_069828740.1 or WP_069828957.1 | -
NADK: NAD kinase | ATP + NAD+ → ADP + H+ + NADP+ | cytosol | 2.7.1.23 | WP_069828604.1 | -
NADS1: NAD synthase (nh3) | ATP + Deamino-NAD+ + Ammonium → AMP + H+ + NAD+ + Diphosphate | cytosol | 6.3.1.5 | WP_069830469.1 | -
NNAM: Nicotinamidase | H2O + Nicotinamide → Nicotinate + Ammonium | cytosol | 3.5.1.19 | WP_069828933.1 | -
PPCDC: Phosphopantothenoylcysteine decarboxylase | N-((R)-4-Phosphopantothenoyl)-L-cysteine + H+ → CO2 + Pantetheine 4'-phosphate | cytosol | 4.1.1.36 | WP_069831438.1 | -
PTPATi: Pantetheine-phosphate adenylyltransferase | ATP + H+ + Pantetheine 4'-phosphate → Dephospho-CoA + Diphosphate | cytosol | 2.7.7.3 | WP_069832094.1 | -
DPCOAK: Dephospho-CoA kinase | ATP + Dephospho-CoA → ADP + CoA + H+ | cytosol | 2.7.1.24 | WP_069831432.1 | -
PYDXK: Pyridoxal kinase | ATP + Pyridoxal → ADP + H+ + Pyridoxal 5'-phosphate | cytosol | 2.7.1.35 | - | -
RNMK: Ribosylnicotinamide kinase | ATP + N Ribosylnicotinamide C11H15N2O5 → ADP + H+ + NMN | cytosol | 2.7.1.22 | WP_069828740.1 | -
TYRL: Tyrosine lyase | S-Adenosyl-L-methionine + NADPH + L-Tyrosine → P-Cresol + 5'-Deoxyadenosine + Dehydroglycine + H+ + L-Methionine + NADP+ | cytosol | 4.1.99.19 | WP_069831104.1 | -

Genes: WP_069829927.1, WP_069829926.1, WP_069831461.1, WP_069829639.1, WP_069831733.1, WP_069829755.1, WP_069829324.1, WP_069830327.1, WP_069830913.1, WP_069831108.1, WP_069831452.1, WP_069829111.1, WP_069830799.1, WP_069828816.1, WP_069831269.1, WP_069828845.1, WP_069830232.1, WP_069831077.1, WP_069831805.1, WP_069830183.1, WP_083253312.1, WP_069830346.1, WP_069830146.1, WP_069830259.1, WP_069830940.1, WP_069829448.1, WP_069828706.1, WP_069830464.1, WP_069829555.1, WP_069831795.1, WP_069831755.1, WP_069831432.1, WP_069831989.1, WP_069828748.1, WP_069829267.1, WP_069830619.1, WP_069828782.1, WP_069831065.1, WP_069828704.1, WP_069829949.1, WP_069828930.1, WP_069829277.1, WP_069831391.1, WP_069831400.1, WP_069831061.1, WP_069830947.1, WP_069831506.1, WP_069829875.1, WP_069829429.1, WP_069832076.1, WP_069828632.1, WP_069831060.1, WP_069831106.1, WP_069829827.1, WP_069831143.1, WP_069831163.1, WP_069831631.1, WP_069829253.1, WP_069829266.1, WP_069829818.1, WP_069831449.1, WP_069828604.1, WP_069830469.1, WP_069828740.1, WP_069828957.1, WP_069828933.1, WP_069831382.1, WP_069830147.1, WP_069828817.1, WP_069829895.1, WP_069831793.1, WP_069828602.1, WP_069829110.1, WP_069828924.1, WP_069829222.1, WP_069830816.1, WP_069831054.1, WP_069831438.1, WP_069831066.1, WP_069832079.1, WP_069832094.1, WP_069828768.1, WP_069828770.1, WP_069828771.1, WP_069828773.1, WP_069829156.1, WP_083253345.1, WP_069829828.1, WP_069830438.1, WP_069830142.1, WP_069828763.1, WP_069831105.1, WP_069831104.1, WP_069828606.1, WP_069830437.1, WP_069831078.1